# Pyruvate metabolism - Acinetobacter ursingii
KEGG pathway aug00620
Organism: Acinetobacter ursingii (Prokaryotes > Bacteria > other Gammaproteobacteria > Acinetobacter)
Genes are placed on KEGG's reference pathway by orthology. The organism may not use every step.
Only part of this genome's gene assignments is listed here.
Class: Metabolism > Carbohydrate metabolism

## Pyruvate oxidation, pyruvate => acetyl-CoA (module M00307, complete in this genome)
1) Pyruvate + Thiamin diphosphate => 2-(alpha-Hydroxyethyl)thiamine diphosphate. Pyruvate + Thiamin diphosphate <=> 2-(alpha-Hydroxyethyl)thiamine diphosphate + CO2 (R00014, EC 1.2.4.1). Catalysed by pyruvate dehydrogenase E1 component: URS_0950.
2) 2-(alpha-Hydroxyethyl)thiamine diphosphate + Enzyme N6-(lipoyl)lysine <=> [Dihydrolipoyllysine-residue acetyltransferase] S-acetyldihydrolipoyllysine + Thiamin diphosphate (R03270, EC 1.2.4.1). Catalysed by pyruvate dehydrogenase E1 component: URS_0950.
3) [Dihydrolipoyllysine-residue acetyltransferase] S-acetyldihydrolipoyllysine <=> Acetyl-CoA + Enzyme N6-(dihydrolipoyl)lysine. Acetyl-CoA + Enzyme N6-(dihydrolipoyl)lysine <=> CoA + [Dihydrolipoyllysine-residue acetyltransferase] S-acetyldihydrolipoyllysine (R02569, EC 2.3.1.12). Catalysed by pyruvate dehydrogenase E2 component (dihydrolipoyllysine-residue acetyltransferase): URS_0949.
- Alternative to steps 1-3: Pyruvate => Acetyl-CoA. Pyruvate + CoA + NAD+ <=> Acetyl-CoA + CO2 + NADH + H+ (R00209, EC 1.2.1.104). Catalysed by pyruvate dehydrogenase E1 component: URS_0950; dihydrolipoyl dehydrogenase: URS_1625, URS_1892; pyruvate dehydrogenase E2 component (dihydrolipoyllysine-residue acetyltransferase): URS_0949.
4) Enzyme N6-(dihydrolipoyl)lysine <=> Enzyme N6-(lipoyl)lysine. Enzyme N6-(dihydrolipoyl)lysine + NAD+ <=> Enzyme N6-(lipoyl)lysine + NADH + H+ (R07618, EC 1.8.1.4). Catalysed by dihydrolipoyl dehydrogenase: URS_1625, URS_1892.

## Phosphate acetyltransferase-acetate kinase pathway, acetyl-CoA => acetate (module M00579, complete in this genome)
1) Acetyl-CoA <=> Acetyl phosphate. Acetyl-CoA + Orthophosphate <=> CoA + Acetyl phosphate (R00230, EC 2.3.1.8). Catalysed by phosphate acetyltransferase: URS_0405.
2) Acetyl phosphate <=> Acetate. ATP + Acetate <=> ADP + Acetyl phosphate (R00315, EC 2.7.2.1). Catalysed by acetate kinase: URS_0404.

## CAM (Crassulacean acid metabolism), dark (module M00168, complete in this genome)
1) Phosphoenolpyruvate + CO2 => Oxaloacetate. Orthophosphate + Oxaloacetate <=> H2O + Phosphoenolpyruvate + CO2 (R00345, EC 4.1.1.31). Catalysed by phosphoenolpyruvate carboxylase: URS_1063.
2) Oxaloacetate <=> (S)-Malate. (S)-Malate + NAD+ <=> Oxaloacetate + NADH + H+ (R00342, EC 1.1.1.37). Catalysed by malate dehydrogenase: URS_0525.

## Further reactions
- (S)-Malate <=> Pyruvate + CO2. (S)-Malate + NADP+ <=> Pyruvate + CO2 + NADPH + H+ (R00216, EC 1.1.1.40). Catalysed by malate dehydrogenase (oxaloacetate-decarboxylating)(NADP+): URS_3030.
- Pyruvate <=> Phosphoenolpyruvate. ATP + Pyruvate + H2O <=> AMP + Phosphoenolpyruvate + Orthophosphate (R00199, EC 2.7.9.2). Catalysed by pyruvate, water dikinase: URS_2963.
- Acetate <=> Acetyl adenylate. ATP + Acetate <=> Diphosphate + Acetyl adenylate (R00316, EC 6.2.1.1). Catalysed by acetyl-CoA synthetase: URS_0929, URS_2951.
- Acetyl adenylate <=> Acetyl-CoA. Acetyl adenylate + CoA <=> AMP + Acetyl-CoA (R00236, EC 6.2.1.1). Catalysed by acetyl-CoA synthetase: URS_0929, URS_2951.
- Acetyl-CoA => Acetoacetyl-CoA. 2 Acetyl-CoA <=> CoA + Acetoacetyl-CoA (R00238, EC 2.3.1.9). Catalysed by acetyl-CoA C-acetyltransferase: URS_0087, URS_0485, URS_1640, URS_2637.
- Acetyl-CoA => (S)-Malate. (S)-Malate + CoA <=> Acetyl-CoA + H2O + Glyoxylate (R00472, EC 2.3.3.9). Catalysed by malate synthase: URS_2488.
- (S)-Malate <=> Pyruvate. (S)-Malate + NAD+ <=> Pyruvate + CO2 + NADH + H+ (R00214, EC 1.1.1.38). Catalysed by malate dehydrogenase (oxaloacetate-decarboxylating): URS_0851.
- Pyruvate => Acetate. Pyruvate + Ubiquinone + H2O <=> Acetate + Ubiquinol + CO2 (R03145, EC 1.2.5.1). Catalysed by pyruvate dehydrogenase (quinone): URS_1327.
- Acetate <=> Acetyl-CoA. Succinyl-CoA + Acetate <=> Acetyl-CoA + Succinate (R10343, EC 2.8.3.18). Catalysed by succinyl-CoA:acetate CoA-transferase: URS_1319.
- Acetyl-CoA => Malonyl-CoA. ATP + Acetyl-CoA + HCO3- <=> ADP + Orthophosphate + Malonyl-CoA (R00742, EC 6.4.1.2). Catalysed by acetyl-CoA carboxylase, biotin carboxylase subunit: URS_2670; acetyl-CoA carboxylase carboxyl transferase subunit alpha: URS_0249; acetyl-CoA carboxylase carboxyl transferase subunit beta: URS_1603; acetyl-CoA carboxylase biotin carboxyl carrier protein: URS_2671.
- Acetyl-CoA => alpha-Isopropylmalate. alpha-Isopropylmalate + CoA <=> Acetyl-CoA + 3-Methyl-2-oxobutanoic acid + H2O (R01213, EC 2.3.3.13). Catalysed by 2-isopropylmalate synthase: URS_1573.
- Pyruvate <=> (R)-Lactate. (R)-Lactate + Quinone <=> Pyruvate + Hydroquinone (R11591, EC 1.1.5.12). Catalysed by D-lactate dehydrogenase (quinone): URS_1217.
- (R)-Lactate <=> Pyruvate. (R)-Lactate + NAD+ <=> Pyruvate + NADH + H+ (R00704, EC 1.1.1.28). Catalysed by D-lactate dehydrogenase (quinone): URS_1217.
- Oxaloacetate <=> Phosphoenolpyruvate. GTP + Oxaloacetate <=> GDP + Phosphoenolpyruvate + CO2 (R00431, EC 4.1.1.32). Catalysed by phosphoenolpyruvate carboxykinase (GTP): URS_2148.
- Oxaloacetate <=> Phosphoenolpyruvate. ITP + Oxaloacetate <=> IDP + Phosphoenolpyruvate + CO2 (R00726, EC 4.1.1.32). Catalysed by phosphoenolpyruvate carboxykinase (GTP): URS_2148.
- (S)-Malate <=> Fumarate. (S)-Malate <=> Fumarate + H2O (R01082, EC 4.2.1.2). Catalysed by fumarate hydratase, class I: URS_0408; fumarate hydratase, class II: URS_2813.
- (S)-Lactate => Pyruvate. (S)-Lactate + 2 Ferricytochrome c <=> Pyruvate + 2 Ferrocytochrome c + 2 H+ (R00196, EC 1.1.2.3). Catalysed by L-lactate dehydrogenase (cytochrome): URS_1216.
- Ethanol <=> Acetaldehyde. Ethanol + NADP+ <=> Acetaldehyde + NADPH + H+ (R00746, EC 1.1.1.2). Catalysed by alcohol/geraniol dehydrogenase (NADP+): URS_1050.
- Acetaldehyde <=> Acetate. Acetaldehyde + NADP+ + H2O <=> Acetate + NADPH + H+ (R00711, EC 1.2.1.-). Catalysed by aldehyde dehydrogenase: URS_2613.
- Ethanol <=> Acetaldehyde. Ethanol + NAD+ <=> Acetaldehyde + NADH + H+ (R00754, EC 1.1.1.1). Catalysed by alcohol dehydrogenase: URS_1906, URS_2646; S-(hydroxymethyl)glutathione dehydrogenase / alcohol dehydrogenase: URS_2794, URS_3352; alcohol dehydrogenase, propanol-preferring: URS_0833; alcohol dehydrogenase: URS_2616.
- (R)-S-Lactoylglutathione => (R)-Lactate. (R)-S-Lactoylglutathione + H2O <=> Glutathione + (R)-Lactate (R01736, EC 3.1.2.6). Catalysed by hydroxyacylglutathione hydrolase: URS_1468, URS_2514.
- (R)-Lactaldehyde <=> Methylglyoxal. (R)-Lactaldehyde + NAD+ <=> Methylglyoxal + NADH + H+ (R02527, EC 1.1.1.79). Catalysed by glyoxylate/hydroxypyruvate reductase: URS_2742.
- (R)-S-Lactoylglutathione <=> Methylglyoxal. (R)-S-Lactoylglutathione <=> Glutathione + Methylglyoxal (R02530, EC 4.4.1.5). Catalysed by lactoylglutathione lyase: URS_1241.

## Other genes on the map
- URS_2991: glyoxylate reductase [K00090; EC 1.1.1.79, 1.1.1.81, 1.1.1.215]
- URS_0543: fumarylacetoacetate hydrolase family protein [K29029; EC 5.3.2.2]

## Modules complete in this genome
- Phosphate acetyltransferase-acetate kinase pathway, acetyl-CoA => acetate (M00579)
- CAM (Crassulacean acid metabolism), dark (M00168)
- Pyruvate oxidation, pyruvate => acetyl-CoA (M00307)
